L-proline degradation into L-glutamate in Streptomyces agglomeratus

Class: Amino-acid degradation. Proteins placed by automatic annotation (unreviewed entries).

Sub-pathway: L-glutamate from L-proline
Step 1 of 2: proline dehydrogenase (EC 1.5.5.2). Genes: AS594_10675 (A0A1E5P6A7)
  L-proline + a quinone = (S)-1-pyrroline-5-carboxylate + a quinol + H(+) [RHEA:23784]
Step 2 of 2: L-glutamate gamma-semialdehyde dehydrogenase (EC 1.2.1.88). Genes: AS594_10670 (A0A1E5P5P2)
  L-glutamate 5-semialdehyde + NAD(+) + H2O = L-glutamate + NADH + 2 H(+) [RHEA:30235]
